Organism: Homo sapiens

Components:
- ACLY (ATP-citrate synthase, UniProt P53396)
- AMPD2 (AMP deaminase 2, UniProt Q01433)
- KLHL25 (Kelch-like protein 25, UniProt Q9H0H3)

hu.MAP: huMAP3_14058.1
Evidence: machine learning method evidence used in automatic assertion (ECO:0008004)

Complex: Predicted complex ACLY-AMPD2-KLHL25
Complex Portal accession: CPX-15927